AGORA2 Pantoea agglomerans 4: Glyoxylate and dicarboxylate metabolism
Organism: Pantoea agglomerans 4
14 reactions and 18 genes.
Reactions are grouped by the subsystem they have in other AGORA2 strains.

reaction | equation | compartment | EC | gene rule | PMID
FDH: Formate Dehydrogenase | Formate + NAD+ -> CO2 + NADH | cytoplasm | 1.2.1.2 | Pantoea_agglomerans_4__.RAST.CDS.2114 or Pantoea_agglomerans_4__.RAST.CDS.4401 or Pantoea_agglomerans_4__.RAST.CDS.4054 or Pantoea_agglomerans_4__.RAST.CDS.213 or Pantoea_agglomerans_4__.RAST.CDS.211 or Pantoea_agglomerans_4__.RAST.CDS.212 or Pantoea_agglomerans_4__.RAST.CDS.215 | -
GCALDDr: Glycolaldehyde dehydrogenase | glycolaldehyde + H2O + NAD+ <-> glycolate + 2 H+ + NADH | cytoplasm | 1.2.1.21 | Pantoea_agglomerans_4__.RAST.CDS.2035 | -
GLXS: Glyoxylate synthase, reversible | CoA + H+ + L-malate <-> Acetyl-CoA + glyoxylate + H2O | cytoplasm | 2.3.3.9 | Pantoea_agglomerans_4__.RAST.CDS.354 | -
GLXO1: Glyoxylate Oxidase | glyoxylate + H2O + NAD+ -> 2 H+ + NADH + oxalate(2-) | cytoplasm | - | Pantoea_agglomerans_4__.RAST.CDS.2492 or Pantoea_agglomerans_4__.RAST.CDS.1623 | -
GLYCLTDx: Glycolate dehydrogenase (NAD) | glyoxylate + H+ + NADH -> glycolate + NAD+ | cytoplasm | 1.1.1.26 | Pantoea_agglomerans_4__.RAST.CDS.4156 and unknown gene | -
GLYCLTDy: Glycolate Dehydrogenase (NADP) | glyoxylate + H+ + NADPH -> glycolate + NADP+ | cytoplasm | 1.1.1.79 | unknown gene and Pantoea_agglomerans_4__.RAST.CDS.4156 | -
HPYRI: hydroxypyruvate isomerase | 3-hydroxypyruvate <-> 2-Hydroxy-3-oxopropanoate | cytoplasm | 5.3.1.22 | Pantoea_agglomerans_4__.RAST.CDS.4472 or Pantoea_agglomerans_4__.RAST.CDS.2547 | -
TRSAR: tartronate semialdehyde reductase irreversible | 2-Hydroxy-3-oxopropanoate + H+ + NADH -> D-glycerate + NAD+ | cytoplasm | - | Pantoea_agglomerans_4__.RAST.CDS.3058 | -
TARCGLYL: (R,R)-tartrate carboxy-lyase (D-glycerate-forming) | H+ + L-tartrate <-> CO2 + D-glycerate | cytoplasm | 4.1.1.73 | Pantoea_agglomerans_4__.RAST.CDS.465 and Pantoea_agglomerans_4__.RAST.CDS.465 | -
TRSARry: tartronate semialdehyde reductase, NADP | 2-Hydroxy-3-oxopropanoate + H+ + NADPH <-> D-glycerate + NADP+ | cytoplasm | 1.1.1.60 | Pantoea_agglomerans_4__.RAST.CDS.3058 | -
LCARS: lacaldehyde reductase (S-propane-1,2-diol forming) | H+ + (S)-lactaldehyde + NADH <-> (S)-propane-1,2-diol + NAD+ | cytoplasm | 1.1.1.77 | Pantoea_agglomerans_4__.RAST.CDS.4150 | -
PGLYCP: Phosphoglycolate Phosphatase | 2-phosphonatoglycolate(3-) + H2O -> glycolate + phosphate | cytoplasm | 3.1.3.18 | Pantoea_agglomerans_4__.RAST.CDS.3524 | -
TARTRDH: tartrate dehydrogenase | NAD+ + L-tartrate <-> H+ + NADH + Oxaloglycolate | cytoplasm | 1.1.1.93 | Pantoea_agglomerans_4__.RAST.CDS.465 and Pantoea_agglomerans_4__.RAST.CDS.465 | -
TARTRDH2: meso-Tartaric acid:NAD+ oxidoreductase | NAD+ + meso-Tartrate <-> H+ + NADH + Oxaloglycolate | cytoplasm | 1.1.1.93 | Pantoea_agglomerans_4__.RAST.CDS.465 and Pantoea_agglomerans_4__.RAST.CDS.465 | -